# METTL5
Organism: Homo sapiens
Evidence: text mining, prediction, high-throughput screens or automatic expansion of pathway diagrams; not curated as such by hand
Identifier: Q9NRN9
Protein name: rRNA N(6)-adenosine-methyltransferase METTL5

Text-mined or predicted regulation:
- Transcription factors without a cited paper, each regulates transcription of METTL5: CEBPA, ETS1, FOXA1, FOXP1, HNF4A, ZNF263 [PAZAR, DoRothEA confidence D]; CTCF [ENCODE-proximal, PAZAR, DoRothEA confidence D]; RAD21 [ENCODE-proximal]